Nucleotide salvage pathway in Coprococcus sp HPP0074
Subsystem of AGORA2 Coprococcus sp HPP0074, a genome-scale metabolic model of Coprococcus sp HPP0074, version 2.01. It holds 3 reactions and 2 genes.

1. Guanine Phosphoribosyltransferase (GUAPRT), EC 2.4.2.22, 2.4.2.7, 2.4.2.8
   Guanine + 5-Phospho-alpha-D-ribose 1-diphosphate → GMP + Diphosphate  (cytosol)
   Genes: HMPREF1215_RS13860

2. Hypoxanthine Phosphoribosyltransferase (Hypoxanthine) (HXPRT), EC 2.4.2.8
   Hypoxanthine + 5-Phospho-alpha-D-ribose 1-diphosphate → IMP + Diphosphate  (cytosol)
   Genes: HMPREF1215_RS13860

3. uracil phosphoribosyltransferase (UPPRT), EC 2.4.2.9
   5-Phospho-alpha-D-ribose 1-diphosphate + uracil → Diphosphate + UMP  (cytosol)
   Genes: unknown gene and HMPREF1215_RS09875

Genes: HMPREF1215_RS13860, HMPREF1215_RS09875